Putrescine biosynthesis I

Organism: Erythranthe guttata
Source: Plant Reactome R-MGU-1119447; GO: obsolete putrescine biosynthetic process from arginine (GO:0033388)

Inferred computationally, by protein orthology, from the curated rice pathway; names of forms and residue numbers follow that pathway's proteins.

Part of: Amine and polyamine biosynthesis

Steps:

(1) Arginine decarboxylase
Inputs: L-Arg
Outputs: CO2 + AGM
Location: cytosol
Catalysed by: Homologues of pyridoxal-dependent decarboxylase protein (LOC_OS06G04070.1), arginine decarboxylase activity (EC 4.1.1.19)
Where:
  L-Arg = L-argininium(1+)
  AGM = agmatinium(2+)
  Homologues of pyridoxal-dependent decarboxylase protein (LOC_OS06G04070.1) = any of Migut.N01279.1, Migut.B00171.1
Leads on, in another pathway, to: Agmatine deiminase (in Putrescine biosynthesis II)

Participating genes (2): Migut.B00171.1, Migut.N01279.1